A KEGG organism pathway
Organism: Deinococcus geothermalis (Prokaryotes > Bacteria > Deinococcota > Deinococcus)
Genes are placed on KEGG's reference pathway by orthology. The organism may not use every step.

## Reactions
5-Oxopentanoate <=> Glutarate. 5-Oxopentanoate + NAD+ + H2O <=> Glutarate + NADH + H+ (R02401, EC 1.2.1.20). Catalysed by succinate-semialdehyde dehydrogenase / glutarate-semialdehyde dehydrogenase: Dgeo_1120.
Glutaryl-CoA => Crotonoyl-CoA. Glutaryl-CoA + Electron-transferring flavoprotein <=> Crotonoyl-CoA + Reduced electron-transferring flavoprotein + CO2 (R02488, EC 1.3.8.6). Catalysed by glutaryl-CoA dehydrogenase: Dgeo_1221, Dgeo_2761.
Acetoacetyl-CoA => Acetyl-CoA. 2 Acetyl-CoA <=> CoA + Acetoacetyl-CoA (R00238, EC 2.3.1.9). Catalysed by acetyl-CoA C-acetyltransferase: Dgeo_1441, Dgeo_1883.
[Dihydrolipoyllysine-residue succinyltransferase] S-glutaryldihydrolipoyllysine => Glutaryl-CoA. Glutaryl-CoA + Enzyme N6-(dihydrolipoyl)lysine <=> CoA + [Dihydrolipoyllysine-residue succinyltransferase] S-glutaryldihydrolipoyllysine (R02571, EC 2.3.1.61). Catalysed by 2-oxoglutarate dehydrogenase E2 component (dihydrolipoamide succinyltransferase): Dgeo_0139.
Enzyme N6-(dihydrolipoyl)lysine => Enzyme N6-(lipoyl)lysine. Enzyme N6-(dihydrolipoyl)lysine + NAD+ <=> Enzyme N6-(lipoyl)lysine + NADH + H+ (R07618, EC 1.8.1.4). Catalysed by dihydrolipoyl dehydrogenase: Dgeo_0353, Dgeo_2323.
L-Lysine <=> (3S)-3,6-Diaminohexanoate (R00461, EC 5.4.3.2). Catalysed by lysine 2,3-aminomutase: Dgeo_0988.

This pathway is Lysine degradation - Deinococcus geothermalis.
KEGG pathway dge00310
Class: Metabolism > Amino acid metabolism
